Organism: Oryza sativa ssp. indica
Source: MapMan bin assignment (PLAZA 5.0)

Genes assigned to this bin (1):
- OsR498G0816398500.01

MapMan bin: Protein translocation > peroxisome > importomer translocation system > cargo-receptor system > component Pex5
Identifier: 23.4.1.1.1
Parent bin: Protein translocation > peroxisome > importomer translocation system > cargo-receptor system
